Protein biosynthesis > ribosome biogenesis > large ribosomal subunit (LSU) > LSU processome > 60S ribosomal subunit cytoplasmic maturation > ribosome assembly GTPase (LSG1)
Zea mays, MapMan bin assignment (MapMan store resource 537)

Identifier: 17.1.2.2.3.1
Parent bin: Protein biosynthesis > ribosome biogenesis > large ribosomal subunit (LSU) > LSU processome > 60S ribosomal subunit cytoplasmic maturation

Genes assigned to this bin (1):
- LOC100501989 (uncharacterized LOC100501989)
